Organism: Flagellimonas allohymeniacidonis. Proteins placed by automatic annotation (unreviewed entries).

Sub-pathway: sirohydrochlorin from precorrin-2
Step 1 of 1: precorrin-2 dehydrogenase (EC 1.3.1.76). Genes: EW142_11040 (A0A4Q8QEW4)
  precorrin-2 + NAD(+) = sirohydrochlorin + NADH + 2 H(+) [RHEA:15613]

Pathway: siroheme biosynthesis (porphyrin-containing compound metabolism) in Flagellimonas allohymeniacidonis.
